Organism: Phaeobacter gallaeciensis. Proteins placed by automatic annotation (unreviewed entries).

Member: UDP-glucose 4-epimerase (EC 5.1.3.2). Genes: galE,GALE (JL2886_02357, A0A1B0ZSX4), galE,GALE (JL2886_03207, A0A1B0ZV42)
  UDP-alpha-D-glucose = UDP-alpha-D-galactose [RHEA:22168]

Pathway: galactose metabolism (carbohydrate metabolism) in Phaeobacter gallaeciensis.
